Pathway: Histidine metabolism - Enterococcus saccharolyticus
KEGG pathway esy00340
Organism: Enterococcus saccharolyticus (Prokaryotes > Bacteria > Bacilli > Enterococcus)
The steps and any description are KEGG's general ones. This genome's genes are matched to them by orthology.
Only part of this genome's gene assignments is listed here.
Class: Metabolism > Amino acid metabolism

[Histidine biosynthesis, PRPP => histidine (module M00026, partly present)]
(1) 5-Phospho-alpha-D-ribose 1-diphosphate <=> 1-(5-Phospho-D-ribosyl)-ATP. Reaction R01071.
(2) 1-(5-Phospho-D-ribosyl)-ATP => Phosphoribosyl-AMP. 1-(5-Phospho-D-ribosyl)-ATP + H2O <=> Phosphoribosyl-AMP + Diphosphate (R04035, EC 3.6.1.31). Catalysed by phosphoribosyl-AMP cyclohydrolase / phosphoribosyl-ATP pyrophosphohydrolase: hisIE (ACMHDP_04505).
(3) Phosphoribosyl-AMP => 5-(5-Phospho-D-ribosylaminoformimino)-1-(5-phosphoribosyl)-imidazole-4-carboxamide. Phosphoribosyl-AMP + H2O <=> 5-(5-Phospho-D-ribosylaminoformimino)-1-(5-phosphoribosyl)-imidazole-4-carboxamide (R04037, EC 3.5.4.19). Catalysed by phosphoribosyl-AMP cyclohydrolase / phosphoribosyl-ATP pyrophosphohydrolase: hisIE.
(4) 5-(5-Phospho-D-ribosylaminoformimino)-1-(5-phosphoribosyl)-imidazole-4-carboxamide => N-(5'-Phospho-D-1'-ribulosylformimino)-5-amino-1-(5''-phospho-D-ribosyl)-4-imidazolecarboxamide. Reaction R04640.
(5) N-(5'-Phospho-D-1'-ribulosylformimino)-5-amino-1-(5''-phospho-D-ribosyl)-4-imidazolecarboxamide => D-erythro-1-(Imidazol-4-yl)glycerol 3-phosphate. N-(5'-Phospho-D-1'-ribulosylformimino)-5-amino-1-(5''-phospho-D-ribosyl)-4-imidazolecarboxamide + L-Glutamine <=> D-erythro-1-(Imidazol-4-yl)glycerol 3-phosphate + 1-(5'-Phosphoribosyl)-5-amino-4-imidazolecarboxamide + L-Glutamate (R04558, EC 4.3.2.10). Catalysed by imidazole glycerol-phosphate synthase subunit HisF: hisF (ACMHDP_04510); imidazole glycerol-phosphate synthase subunit HisH: hisH (ACMHDP_04520).
(6) D-erythro-1-(Imidazol-4-yl)glycerol 3-phosphate => 3-(Imidazol-4-yl)-2-oxopropyl phosphate. Reaction R03457.
(7) 3-(Imidazol-4-yl)-2-oxopropyl phosphate <=> L-Histidinol phosphate. L-Histidinol phosphate + 2-Oxoglutarate <=> 3-(Imidazol-4-yl)-2-oxopropyl phosphate + L-Glutamate (R03243, EC 2.6.1.9). Catalysed by histidinol-phosphate aminotransferase: hisC (ACMHDP_04530).
(8) L-Histidinol phosphate => L-Histidinol. L-Histidinol phosphate + H2O <=> L-Histidinol + Orthophosphate (R03013, EC 3.1.3.15). Catalysed by histidinol-phosphatase (PHP family): ACMHDP_11795.
(9) L-Histidinol => L-Histidinal. L-Histidinol + NAD+ <=> L-Histidinal + NADH + H+ (R03012, EC 1.1.1.23). Catalysed by histidinol dehydrogenase: hisD (ACMHDP_04535).
(10) L-Histidinal => L-Histidine. L-Histidinal + H2O + NAD+ <=> L-Histidine + NADH + H+ (R01163, EC 1.1.1.23). Catalysed by histidinol dehydrogenase: hisD.
